A KEGG organism pathway
Organism: Ralstonia pickettii DTP0602 (Prokaryotes > Bacteria > Betaproteobacteria > Ralstonia)
Derived from the reference map by orthology, which does not show that the pathway is active here.

Reaction sequence 1:
1) 3-Phospho-D-glycerate => 3-Phosphonooxypyruvate. 3-Phospho-D-glycerate + NAD+ <=> 3-Phosphonooxypyruvate + NADH + H+ (R01513, EC 1.1.1.95). Catalysed by D-3-phosphoglycerate dehydrogenase / 2-oxoglutarate reductase: N234_03275, N234_26320, N234_09380, N234_29110, N234_25010, N234_20725.
2) 3-Phosphonooxypyruvate => O-Phospho-L-serine. O-Phospho-L-serine + 2-Oxoglutarate <=> 3-Phosphonooxypyruvate + L-Glutamate (R04173, EC 2.6.1.52). Catalysed by phosphoserine aminotransferase: N234_04000.
3) O-Phospho-L-serine => L-Serine. O-Phospho-L-serine + H2O <=> L-Serine + Orthophosphate (R00582, EC 3.1.3.3). Catalysed by phosphoserine phosphatase: N234_07245.

Reaction sequence 2 (genes listed for only part of it):
1) Glycine => L-Serine. 5,10-Methylenetetrahydrofolate + Glycine + H2O <=> Tetrahydrofolate + L-Serine (R00945, EC 2.1.2.1). Catalysed by glycine hydroxymethyltransferase: N234_16050.
2) L-Serine => Hydroxypyruvate. L-Serine + Glyoxylate <=> Hydroxypyruvate + Glycine (R00588, EC 2.6.1.45). Catalysed by alanine-glyoxylate transaminase / serine-glyoxylate transaminase / serine-pyruvate transaminase: N234_35645.
3) Hydroxypyruvate => D-Glycerate. D-Glycerate + NAD+ <=> Hydroxypyruvate + NADH + H+ (R01388, EC 1.1.1.29). Catalysed by glycerate dehydrogenase: N234_12045.
4) D-Glycerate => 2-Phospho-D-glycerate. D-Glycerate + ATP <=> 2-Phospho-D-glycerate + ADP (R08572, EC 2.7.1.165). Catalysed by glycerate 2-kinase: N234_20110, N234_22995, N234_02305.
5) 2-Phospho-D-glycerate <=> Phosphoenolpyruvate. 2-Phospho-D-glycerate <=> Phosphoenolpyruvate + H2O (R00658, EC 4.2.1.11). Catalysed by enolase 1/2/3: eno (N234_05610), eno (N234_23005).
6) Phosphoenolpyruvate => Oxaloacetate. Orthophosphate + Oxaloacetate <=> H2O + Phosphoenolpyruvate + CO2 (R00345, EC 4.1.1.31). Catalysed by phosphoenolpyruvate carboxylase: N234_16750.
7) Oxaloacetate => (S)-Malate. (S)-Malate + NAD+ <=> Oxaloacetate + NADH + H+ (R00342, EC 1.1.1.37). Catalysed by malate dehydrogenase: N234_14935.
8) (S)-Malate => L-Malyl-CoA. Reaction R01256. No gene is listed for this step.
9) L-Malyl-CoA => Glyoxylate. L-Malyl-CoA <=> Acetyl-CoA + Glyoxylate (R00473, EC 4.1.3.24). Catalysed by malyl-CoA/(S)-citramalyl-CoA lyase: N234_12055.
10) Glyoxylate => Glycine. Reaction R00588 (N234_35645), as in step 2 of reaction sequence 2.

Reaction sequence 3 (genes listed for only part of it):
1) Formaldehyde => Glycerone. Reaction R01440. No gene is listed for this step.
2) Glycerone => Glycerone phosphate. Reaction R01011. No gene is listed for this step.
3) Glycerone phosphate <=> D-Fructose 1,6-bisphosphate. D-Fructose 1,6-bisphosphate <=> Glycerone phosphate + D-Glyceraldehyde 3-phosphate (R01068, EC 4.1.2.13). Catalysed by fructose-bisphosphate aldolase, class I: N234_23820; fructose-bisphosphate aldolase, class II: N234_02810, N234_28282.
4) D-Fructose 1,6-bisphosphate => D-Fructose 6-phosphate. D-Fructose 1,6-bisphosphate + H2O <=> D-Fructose 6-phosphate + Orthophosphate (R00762, EC 3.1.3.11). Catalysed by fructose-1,6-bisphosphatase I / sedoheptulose-1,7-bisphosphatase: N234_28310; fructose-1,6-bisphosphatase I: N234_04670.

Further reactions:
* Acetate <=> Acetyl phosphate. ATP + Acetate <=> ADP + Acetyl phosphate (R00315, EC 2.7.2.1). Catalysed by acetate kinase: N234_27775.
* Acetyl phosphate <=> Acetyl-CoA. Acetyl-CoA + Orthophosphate <=> CoA + Acetyl phosphate (R00230, EC 2.3.1.8). Catalysed by phosphate acetyltransferase: N234_31025, N234_27770.
* Acetate <=> Acetyl-CoA. ATP + Acetate + CoA <=> AMP + Diphosphate + Acetyl-CoA (R00235, EC 6.2.1.1). Catalysed by acetyl-CoA synthetase: N234_08365, N234_08635, N234_12565, N234_26585, N234_22680, N234_28105, N234_05640, N234_25040, N234_14385.
* (2R)-3-Sulfolactate => 3-Sulfopyruvate. (2R)-3-Sulfolactate + NAD+ <=> 3-Sulfopyruvate + NADH + H+ (R07136, EC 1.1.1.37). Catalysed by malate dehydrogenase: N234_14935.
* D-Fructose 6-phosphate => D-Fructose 1,6-bisphosphate. ATP + D-Fructose 6-phosphate <=> ADP + D-Fructose 1,6-bisphosphate (R00756, EC 2.7.1.11). Catalysed by 6-phosphofructokinase 2: N234_08470.
* L-Serine => 5,10-Methylenetetrahydromethanopterin. L-Serine + 5,6,7,8-Tetrahydromethanopterin <=> 5,10-Methylenetetrahydromethanopterin + Glycine + H2O (R09099, EC 2.1.2.1). Catalysed by glycine hydroxymethyltransferase: N234_16050.
* 2-Phospho-D-glycerate <=> 3-Phospho-D-glycerate (R01518, EC 5.4.2.11). Catalysed by 2,3-bisphosphoglycerate-dependent phosphoglycerate mutase: gpmA (N234_01535); 2,3-bisphosphoglycerate-dependent phosphoglycerate mutase: N234_02380.
* Formate => CO2. Formate + NAD+ <=> H+ + CO2 + NADH (R00519, EC 1.17.1.9). Catalysed by formate dehydrogenase major subunit: N234_16825, N234_03330, N234_30165; formate dehydrogenase iron-sulfur subunit: N234_16820, N234_03325, N234_10230; formate dehydrogenase subunit delta: N234_03340; formate dehydrogenase subunit gamma: N234_16810, N234_03320, N234_10225; formate dehydrogenase beta subunit: N234_30170.
* Pyruvate => Phosphoenolpyruvate. ATP + Pyruvate + H2O <=> AMP + Phosphoenolpyruvate + Orthophosphate (R00199, EC 2.7.9.2). Catalysed by pyruvate, water dikinase: N234_08640, N234_11375.
* S-(Hydroxymethyl)glutathione => S-Formylglutathione. S-(Hydroxymethyl)glutathione + NAD+ <=> S-Formylglutathione + NADH + H+ (R06983, EC 1.1.1.284). Catalysed by S-(hydroxymethyl)glutathione dehydrogenase / alcohol dehydrogenase: N234_27135, N234_09210, N234_25585, N234_33850.
* S-Formylglutathione => Formate. S-Formylglutathione + H2O <=> Formate + Glutathione (R00527, EC 3.1.2.12). Catalysed by S-formylglutathione hydrolase: N234_27130, N234_09205, N234_25590.

This pathway is Methane metabolism - Ralstonia pickettii DTP0602.
KEGG pathway rpj00680
Class: Metabolism > Energy metabolism

Modules complete in this genome:
* Serine biosynthesis, glycerate-3P => serine (M00020)
